Organism: Megamonas hypermegale NCTC10570, genome GCF_900187035.1 (Negativicutes); 4 of 9 orthologous groups of one pathway present.

- UbiA, 4-hydroxybenzoate polyprenyltransferase (COG0382; EC 2.5.1.39): CKV65_RS01210 (WP_027890504.1, 281 aa)
  an all-trans-polyprenyl diphosphate + 4-hydroxybenzoate = a 4-hydroxy-3-(all-trans-polyprenyl)benzoate + diphosphate
- UbiD, 3-polyprenyl-4-hydroxybenzoate decarboxylase catalytic subunit (COG0043; EC 4.1.1.98): CKV65_RS01215 (WP_027890503.1, 486 aa)
  a 4-hydroxy-3-(all-trans-polyprenyl)benzoate + H(+) = a 2-(all-trans-polyprenyl)phenol + CO2
- UbiX, 3-polyprenyl-4-hydroxybenzoate decarboxylase partner subunit (COG0163; EC 2.5.1.129): CKV65_RS01440 (WP_027890559.1, 195 aa)
  dimethylallyl phosphate + FMNH2 = prenylated FMNH2 + phosphate
- AarF, Probable protein kinase of UbiI (COG0661): CKV65_RS06950 (WP_051177561.1, 537 aa)
Not found in this genome: UbiC (COG3161), UbiH (COG0654), UbiG (COG2227), COQ7 (COG2941), COQ4 (COG5031)

Pathway or system: Ubiquinone biosynthesis.
